Organism: Tuber aestivum. Proteins placed by automatic annotation (unreviewed entries).

Sub-pathway: L-glutamate from L-proline
Step 2 of 2: L-glutamate gamma-semialdehyde dehydrogenase (EC 1.2.1.88). Genes: GSTUAT00003190001 (A0A292Q211)
  L-glutamate 5-semialdehyde + NAD(+) + H2O = L-glutamate + NADH + 2 H(+) [RHEA:30235]

Pathway: L-proline degradation into L-glutamate (amino-acid degradation) in Tuber aestivum.
